# Porphyrin metabolism - Stappia indica
KEGG pathway siw00860
Organism: Stappia indica (Prokaryotes > Bacteria > Alphaproteobacteria > Stappia)
Projected from a reference pathway through KEGG orthologs, so not all of it need apply to this organism.
Class: Metabolism > Metabolism of cofactors and vitamins

Porphyrins are a group of chemical compounds with the backbone ring structure consisting of four linked pyrrole units. Metal complexes of porphyrins, as well as those of corrinoids with the one-carbon shorter ring structure, play important biological roles. They include iron-containing heme, magnesium-containing chlorophyll, nickel-containing coenzyme F430 and cobalt-containing cobamide (such as vitamin B12 coenzyme) as shown in this map.

Cobalamin biosynthesis, anaerobic, uroporphyrinogen III => sirohydrochlorin => cobyrinate a,c-diamide (module M00924, partly present):
1. Uroporphyrinogen III => Precorrin 2. 2 S-Adenosyl-L-methionine + Uroporphyrinogen III <=> 2 S-Adenosyl-L-homocysteine + Precorrin 2 (R03194, EC 2.1.1.107). Catalysed by uroporphyrin-III C-methyltransferase / precorrin-2 dehydrogenase / sirohydrochlorin ferrochelatase: cobA (GH266_17670); uroporphyrin-III C-methyltransferase: cobA (GH266_16385).
2. Precorrin 2 => Sirohydrochlorin. Precorrin 2 + NAD+ <=> Sirohydrochlorin + NADH + H+ (R03947, EC 1.3.1.76). Catalysed by uroporphyrin-III C-methyltransferase / precorrin-2 dehydrogenase / sirohydrochlorin ferrochelatase: cobA.
3. Sirohydrochlorin => Cobalt-sirohydrochlorin. Sirohydrochlorin + Cobalt ion <=> Cobalt-sirohydrochlorin + 2 H+ (R05807, EC 4.99.1.3). Catalysed by sirohydrochlorin cobaltochelatase: GH266_16345.
4. Cobalt-sirohydrochlorin => Cobalt-factor III. Cobalt-sirohydrochlorin + S-Adenosyl-L-methionine <=> Cobalt-factor III + S-Adenosyl-L-homocysteine (R05808, EC 2.1.1.151). Catalysed by precorrin-2/cobalt-factor-2 C20-methyltransferase: cobI (GH266_16360).
5. Cobalt-factor III => Cobalt-precorrin 4. S-Adenosyl-L-methionine + Cobalt-factor III + Reduced acceptor <=> S-Adenosyl-L-homocysteine + Cobalt-precorrin 4 + Acceptor (R11580, EC 2.1.1.272). Catalysed by cobalt-precorrin 5A hydrolase / cobalt-factor III methyltransferase / precorrin-3B C17-methyltransferase: cobJ (GH266_16365).
6. Cobalt-precorrin 4 => Cobalt-precorrin 5A. Cobalt-precorrin 4 + S-Adenosyl-L-methionine <=> Cobalt-precorrin 5A + S-Adenosyl-L-homocysteine (R05810, EC 2.1.1.271). Catalysed by precorrin-4/cobalt-precorrin-4 C11-methyltransferase: cobM (GH266_16370).
7. Cobalt-precorrin 5A => Cobalt-precorrin 5B. Cobalt-precorrin 5A + H2O <=> Cobalt-precorrin 5B + Acetaldehyde (R07772, EC 3.7.1.12). Catalysed by cobalt-precorrin 5A hydrolase / cobalt-factor III methyltransferase / precorrin-3B C17-methyltransferase: cobJ.
8. Cobalt-precorrin 5B => Cobalt-precorrin 6. Cobalt-precorrin 5B + S-Adenosyl-L-methionine <=> Cobalt-precorrin 6 + S-Adenosyl-L-homocysteine (R07773, EC 2.1.1.195). Catalysed by cobalt-precorrin-5B (C1)-methyltransferase: GH266_16390.
9. Cobalt-precorrin 6 => Cobalt-dihydro-precorrin 6. Cobalt-precorrin 6 + NADH + H+ <=> Cobalt-dihydro-precorrin 6 + NAD+ (R05812, EC 1.3.1.106). Catalysed by precorrin-6A/cobalt-precorrin-6A reductase: GH266_16395.
10. Cobalt-dihydro-precorrin 6 => Cobalt-precorrin 7. Cobalt-dihydro-precorrin 6 + S-Adenosyl-L-methionine <=> Cobalt-precorrin 7 + S-Adenosyl-L-homocysteine + CO2 (R07774, EC 2.1.1.196). Catalysed by precorrin-6B C5,15-methyltransferase / cobalt-precorrin-6B C5,C15-methyltransferase: cbiE (GH266_16355).
11. Cobalt-precorrin 7 => Cobalt-precorrin 8. Cobalt-precorrin 7 + S-Adenosyl-L-methionine <=> Cobalt-precorrin 8 + S-Adenosyl-L-homocysteine (R07775, EC 2.1.1.289). Catalysed by precorrin-6B C5,15-methyltransferase / cobalt-precorrin-6B C5,C15-methyltransferase: cbiE.
12. Cobalt-precorrin 8 <=> Cobyrinate (R05814, EC 5.4.99.60). Catalysed by precorrin-8X/cobalt-precorrin-8 methylmutase: GH266_16350.
13. Cobyrinate => Cob(II)yrinate a,c diamide. Cobyrinate + 2 L-Glutamine + 2 ATP + 2 H2O <=> Cob(II)yrinate a,c diamide + 2 L-Glutamate + 2 ADP + 2 Orthophosphate (R05815, EC 6.3.5.11). Catalysed by cobyrinic acid a,c-diamide synthase: GH266_16380.

Heme biosynthesis, plants and bacteria, glutamate => heme (module M00121, partly present):
1. L-Glutamate => L-Glutamyl-tRNA(Glu). tRNA(Glu) + L-Glutamate + ATP <=> L-Glutamyl-tRNA(Glu) + Diphosphate + AMP (R05578, EC 6.1.1.17). Catalysed by glutamyl-tRNA synthetase: GH266_01705, GH266_02490.
2. L-Glutamyl-tRNA(Glu) => (S)-4-Amino-5-oxopentanoate. Reaction R04109. No gene is listed for this step.
3. (S)-4-Amino-5-oxopentanoate => 5-Aminolevulinate. 5-Aminolevulinate <=> (S)-4-Amino-5-oxopentanoate (R02272, EC 5.4.3.8). Catalysed by glutamate-1-semialdehyde 2,1-aminomutase: GH266_01115.
4. 5-Aminolevulinate => Porphobilinogen. 2 5-Aminolevulinate <=> Porphobilinogen + 2 H2O (R00036, EC 4.2.1.24). Catalysed by porphobilinogen synthase: hemB (GH266_00445).
5. Porphobilinogen => Hydroxymethylbilane. 4 Porphobilinogen + H2O <=> Hydroxymethylbilane + 4 Ammonia (R00084, EC 2.5.1.61). Catalysed by hydroxymethylbilane synthase: hemC (GH266_12110).
6. Hydroxymethylbilane => Uroporphyrinogen III. Hydroxymethylbilane <=> Uroporphyrinogen III + H2O (R03165, EC 4.2.1.75). Catalysed by uroporphyrinogen-III synthase: GH266_12105.
7. Uroporphyrinogen III => Coproporphyrinogen III. Uroporphyrinogen III <=> Coproporphyrinogen III + 4 CO2 (R03197, EC 4.1.1.37). Catalysed by uroporphyrinogen decarboxylase: GH266_13245.
8. Coproporphyrinogen III => Protoporphyrinogen IX. Coproporphyrinogen III + Oxygen <=> Protoporphyrinogen IX + 2 CO2 + 2 H2O (R03220, EC 1.3.3.3). Catalysed by coproporphyrinogen III oxidase: hemF (GH266_07650). Alternatively: Coproporphyrinogen III + 2 S-Adenosyl-L-methionine <=> Protoporphyrinogen IX + 2 CO2 + 2 L-Methionine + 2 5'-Deoxyadenosine (R06895, EC 1.3.98.3). Catalysed by oxygen-independent coproporphyrinogen III oxidase: hemN (GH266_19400).
9. Protoporphyrinogen IX => Protoporphyrin. Protoporphyrinogen IX + 3 Quinone <=> Protoporphyrin + 3 Hydroquinone (R09489, EC 1.3.5.3). Catalysed by menaquinone-dependent protoporphyrinogen oxidase: GH266_18550. Alternatively: Protoporphyrinogen IX + 3 Acceptor <=> Protoporphyrin + 3 Reduced acceptor (R12605, EC 1.3.99.-). Catalysed by protoporphyrinogen IX oxidase: hemJ (GH266_13240), GH266_08920.
10. Protoporphyrin => Heme. Protoporphyrin + Fe2+ <=> Heme + 2 H+ (R00310, EC 4.98.1.1). Catalysed by protoporphyrin/coproporphyrin ferrochelatase: GH266_10500.

Cobalamin biosynthesis, cobyrinate a,c-diamide => cobalamin (module M00122, partly present):
1. Cob(II)yrinate a,c diamide => Adenosyl cobyrinate a,c diamide. 2 ATP + 2 Cob(II)yrinate a,c diamide + [Reduced NADPH---hemoprotein reductase] <=> 2 Triphosphate + 2 Adenosyl cobyrinate a,c diamide + [Oxidized NADPH---hemoprotein reductase] (R12184, EC 2.5.1.17). Catalysed by cob(I)alamin adenosyltransferase: GH266_11765; cob(I)alamin adenosyltransferase: cobO (GH266_22180).
2. Adenosyl cobyrinate a,c diamide => Adenosyl cobyrinate hexaamide. Adenosyl cobyrinate a,c diamide + 4 L-Glutamine + 4 ATP + 4 H2O <=> Adenosyl cobyrinate hexaamide + 4 L-Glutamate + 4 Orthophosphate + 4 ADP (R05225, EC 6.3.5.10). Catalysed by adenosylcobyric acid synthase: GH266_22185.
3. Adenosyl cobyrinate hexaamide => Adenosyl cobinamide. ATP + Adenosyl cobyrinate hexaamide + (R)-1-Aminopropan-2-ol <=> ADP + Orthophosphate + Adenosyl cobinamide (R07302, EC 6.3.1.10). Catalysed by cobalamin biosynthesis protein CobC: GH266_22200; adenosylcobinamide-phosphate synthase: GH266_22195.
4. Adenosyl cobinamide => Adenosyl cobinamide phosphate. Adenosyl cobinamide + ATP <=> Adenosyl cobinamide phosphate + ADP (R05221, EC 2.7.1.156). Catalysed by adenosylcobinamide kinase / adenosylcobinamide-phosphate guanylyltransferase: cobU (GH266_22165). Alternatively: Adenosyl cobinamide + GTP <=> Adenosyl cobinamide phosphate + GDP (R06558, EC 2.7.1.156). Catalysed by adenosylcobinamide kinase / adenosylcobinamide-phosphate guanylyltransferase: cobU.
Alternative to steps 3-4: Adenosyl cobyrinate hexaamide => Adenosyl cobinamide phosphate. Adenosyl cobyrinate hexaamide + D-1-Aminopropan-2-ol O-phosphate + ATP <=> Adenosyl cobinamide phosphate + ADP + Orthophosphate (R06529, EC 6.3.1.10). Catalysed by cobalamin biosynthesis protein CobC: GH266_22200; adenosylcobinamide-phosphate synthase: GH266_22195.
5. Adenosyl cobinamide phosphate => Adenosine-GDP-cobinamide. Adenosyl cobinamide phosphate + GTP <=> Adenosine-GDP-cobinamide + Diphosphate (R05222, EC 2.7.7.62). Catalysed by adenosylcobinamide kinase / adenosylcobinamide-phosphate guanylyltransferase: cobU.
6. New starting compound: Dimethylbenzimidazole => N1-(5-Phospho-alpha-D-ribosyl)-5,6-dimethylbenzimidazole. Nicotinate D-ribonucleotide + Dimethylbenzimidazole <=> Nicotinate + N1-(5-Phospho-alpha-D-ribosyl)-5,6-dimethylbenzimidazole + H+ (R04148, EC 2.4.2.21). Catalysed by nicotinate-nucleotide--dimethylbenzimidazole phosphoribosyltransferase: cobT (GH266_00040).
7. N1-(5-Phospho-alpha-D-ribosyl)-5,6-dimethylbenzimidazole => alpha-Ribazole. Reaction R04594. No gene is listed for this step.
8. Adenosine-GDP-cobinamide + alpha-Ribazole => Cobamide coenzyme. Cobamide coenzyme + GMP <=> Adenosine-GDP-cobinamide + alpha-Ribazole (R05223, EC 2.7.8.26). Catalysed by adenosylcobinamide-GDP ribazoletransferase: cobS (GH266_00035).

Cobalamin biosynthesis, aerobic, uroporphyrinogen III => precorrin 2 => cobyrinate a,c-diamide (module M00925, partly present):
1. Uroporphyrinogen III => Precorrin 2. Reaction R03194 (cobA), as in step 1 of module M00924.
2. Precorrin 2 => Precorrin 3A. S-Adenosyl-L-methionine + Precorrin 2 <=> S-Adenosyl-L-homocysteine + Precorrin 3A + H+ (R03948, EC 2.1.1.130). Catalysed by precorrin-2/cobalt-factor-2 C20-methyltransferase: cobI.
3. Precorrin 3A => Precorrin 3B. Reaction R05217. No gene is listed for this step.
4. Precorrin 3B => Precorrin 4. S-Adenosyl-L-methionine + Precorrin 3B <=> S-Adenosyl-L-homocysteine + Precorrin 4 (R05180, EC 2.1.1.131). Catalysed by cobalt-precorrin 5A hydrolase / cobalt-factor III methyltransferase / precorrin-3B C17-methyltransferase: cobJ.
5. Precorrin 4 => Precorrin 5. S-Adenosyl-L-methionine + Precorrin 4 <=> S-Adenosyl-L-homocysteine + Precorrin 5 (R05181, EC 2.1.1.133). Catalysed by precorrin-4/cobalt-precorrin-4 C11-methyltransferase: cobM.
6. Precorrin 5 => Precorrin 6X. Reaction R05219. No gene is listed for this step.
7. Precorrin 6X => Precorrin 6Y. Precorrin 6Y + NADP+ <=> Precorrin 6X + NADPH + H+ (R05150, EC 1.3.1.54). Catalysed by precorrin-6A/cobalt-precorrin-6A reductase: GH266_16395.
8. Precorrin 6Y => Precorrin 8X. 2 S-Adenosyl-L-methionine + Precorrin 6Y <=> 2 S-Adenosyl-L-homocysteine + Precorrin 8X + CO2 (R05149, EC 2.1.1.132). Catalysed by precorrin-6B C5,15-methyltransferase / cobalt-precorrin-6B C5,C15-methyltransferase: cbiE.
9. Precorrin 8X <=> Hydrogenobyrinate (R05177, EC 5.4.99.61). Catalysed by precorrin-8X/cobalt-precorrin-8 methylmutase: GH266_16350.
10. Hydrogenobyrinate => Hydrogenobyrinate a,c diamide. Hydrogenobyrinate + 2 L-Glutamine + 2 ATP + 2 H2O <=> Hydrogenobyrinate a,c diamide + 2 Orthophosphate + 2 L-Glutamate + 2 ADP (R05224, EC 6.3.5.9). Catalysed by cobyrinic acid a,c-diamide synthase: GH266_16380.
11. Hydrogenobyrinate a,c diamide => Cob(II)yrinate a,c diamide. Hydrogenobyrinate a,c diamide + Cobalt ion + ATP + H2O <=> Cob(II)yrinate a,c diamide + Orthophosphate + ADP + H+ (R05227, EC 6.6.1.2). Catalysed by cobaltochelatase CobN: cobN (GH266_22175); cobaltochelatase CobS: cobS (GH266_13065); cobaltochelatase CobT: cobT (GH266_13070).

Further reactions:
Coproporphyrin III => Fe-coproporphyrin III. Fe-coproporphyrin III + 2 H+ <=> Coproporphyrin III + Fe2+ (R11329, EC 4.99.1.9). Catalysed by protoporphyrin/coproporphyrin ferrochelatase: GH266_10500.
Glycine => 5-Aminolevulinate. Succinyl-CoA + Glycine <=> 5-Aminolevulinate + CoA + CO2 (R00830, EC 2.3.1.37). Catalysed by 5-aminolevulinate synthase: hemA (GH266_14060).
Sirohydrochlorin => Siroheme. Siroheme + 2 H+ <=> Fe2+ + Sirohydrochlorin (R02864, EC 4.99.1.4). Catalysed by uroporphyrin-III C-methyltransferase / precorrin-2 dehydrogenase / sirohydrochlorin ferrochelatase: cobA.
Cob(I)yrinate a,c diamide => Adenosyl cobyrinate a,c diamide. Cob(I)yrinate a,c diamide + ATP <=> Adenosyl cobyrinate a,c diamide + Triphosphate (R05220, EC 2.5.1.17). Catalysed by cob(I)alamin adenosyltransferase: GH266_11765; cob(I)alamin adenosyltransferase: cobO.
Uroporphyrinogen I => Coproporphyrinogen I. Uroporphyrinogen I <=> Coproporphyrinogen I + 4 CO2 (R04972, EC 4.1.1.37). Catalysed by uroporphyrinogen decarboxylase: GH266_13245.
Fe2+ => Fe3+. Oxygen + 4 Fe2+ + 4 H+ <=> 4 Fe3+ + 2 H2O (R00078, EC 1.16.3.1). Catalysed by bacterioferritin: bfr (GH266_16815), bfr (GH266_09785).
Heme => Heme O. Heme + H2O + trans,trans-Farnesyl diphosphate <=> Heme O + Diphosphate (R07411, EC 2.5.1.141). Catalysed by heme o synthase: GH266_18340.
Heme O => Heme A. Heme O + H2O + 2 Acceptor <=> Heme A + 2 Reduced acceptor (R07412, EC 1.17.99.9). Catalysed by heme a synthase: GH266_00635.
Heme => Biliverdin-IX-delta + Fe2+. Heme + 3 Reduced acceptor + 3 Oxygen <=> Biliverdin-IX-delta + CO + Fe2+ + 3 Acceptor + 3 H2O (R11816, EC 1.14.99.58). Catalysed by heme oxygenase (biliverdin-IX-beta and delta-forming): GH266_06820.
Heme => Biliverdin-IX-beta + Fe2+. Heme + 3 Reduced acceptor + 3 Oxygen <=> Biliverdin-IX-beta + CO + Fe2+ + 3 Acceptor + 3 H2O (R11817, EC 1.14.99.58). Catalysed by heme oxygenase (biliverdin-IX-beta and delta-forming): GH266_06820.
Cob(I)alamin => Cobamide coenzyme. ATP + Cob(I)alamin <=> Triphosphate + Cobamide coenzyme (R01492, EC 2.5.1.17). Catalysed by cob(I)alamin adenosyltransferase: GH266_11765; cob(I)alamin adenosyltransferase: cobO.
Cobinamide => Adenosyl cobinamide. ATP + Cobinamide <=> Triphosphate + Adenosyl cobinamide (R07268, EC 2.5.1.17). Catalysed by cob(I)alamin adenosyltransferase: GH266_11765; cob(I)alamin adenosyltransferase: cobO.
